Organism: Upupa epops. Proteins placed by automatic annotation (unreviewed entries).

Sub-pathway: L-serine from 3-phospho-D-glycerate
Step 1 of 3: phosphoglycerate dehydrogenase (EC 1.1.1.95). Genes: Phgdh (UPUEPO_R03156, A0A7K6B858)
  (2R)-3-phosphoglycerate + NAD(+) = 3-phosphooxypyruvate + NADH + H(+) [RHEA:12641]
Step 2 of 3: phosphoserine transaminase (EC 2.6.1.52). Genes: Psat1 (UPUEPO_R14037, A0A7K6BBW4)
  O-phospho-L-serine + 2-oxoglutarate = 3-phosphooxypyruvate + L-glutamate [RHEA:14329]
Step 3 of 3: phosphoserine phosphatase (EC 3.1.3.3). Genes: Psph (UPUEPO_R04451, A0A7K6AT67)
  O-phospho-D-serine + H2O = D-serine + phosphate [RHEA:24873]
  O-phospho-L-serine + H2O = L-serine + phosphate [RHEA:21208]

Pathway: L-serine biosynthesis (amino-acid biosynthesis) in Upupa epops.
